Organism: Arthrobacter woluwensis. Proteins placed by automatic annotation (unreviewed entries).

Sub-pathway: ppGpp from GTP
Step 1 of 2: GTP diphosphokinase (EC 2.7.6.5). Genes: SAMN04489745_2251 (A0A1H4QD33)
  GTP + ATP = guanosine 3'-diphosphate 5'-triphosphate + AMP [RHEA:22088]

Pathway: ppGpp biosynthesis (purine metabolism) in Arthrobacter woluwensis.
